RNA biosynthesis > RNA polymerase III-dependent transcription > TFIIIc transcription factor complex > component TFC4/Tau131
Saccharum spontaneum, MapMan bin assignment (PLAZA 5.0)

Identifier: 15.4.4.4
Parent bin: RNA biosynthesis > RNA polymerase III-dependent transcription > TFIIIc transcription factor complex

Genes assigned to this bin (6):
- Sspon.06G0009250-1A
- Sspon.06G0009250-2C
- Sspon.06G0009250-3D
- Sspon.06G0009260-1A
- Sspon.06G0022430-1B
- Sspon.06G0022430-2D
